# Glycosaminoglycan biosynthesis - chondroitin sulfate / dermatan sulfate - Necator americanus (New World hookworm)
KEGG pathway nai00532
Organism: Necator americanus (New World hookworm) (Eukaryotes > Animals > other Ecdysozoa > Nematodes)
Projected from a reference pathway through KEGG orthologs, so not all of it need apply to this organism.
Class: Metabolism > Glycan biosynthesis and metabolism

Glycosaminoglycan biosynthesis, linkage tetrasaccharide (module M00057, partly present)
1. [Protein]-L-serine => (Xyl)1 (Ser)1. UDP-D-xylose + [Protein]-L-serine <=> UDP + G00154 (R05925, EC 2.4.2.26). Catalysed by protein xylosyltransferase: NECAME_00367.
2. (Xyl)1 (Ser)1 => (Gal)1 (Xyl)1 (Ser)1. UDP-D-galactose + G00154 <=> UDP + G00155 (R05926, EC 2.4.1.133). Catalysed by xylosylprotein 4-beta-galactosyltransferase: NECAME_16363.
3. (Gal)1 (Xyl)1 (Ser)1 => (Gal)2 (Xyl)1 (Ser)1. UDP-D-galactose + G00155 <=> UDP + G00156 (R05927, EC 2.4.1.134). Catalysed by galactosylxylosylprotein 3-beta-galactosyltransferase: NECAME_13336.
4. (Gal)2 (Xyl)1 (Ser)1 => (Gal)2 (GlcA)1 (Xyl)1 (Ser)1. Reaction R05928. No gene is listed for this step.

Glycosaminoglycan biosynthesis, chondroitin sulfate backbone (module M00058, partly present)
1. (Gal)2 (GlcA)1 (Xyl)1 (Ser)1 => (Gal)2 (GalNAc)1 (GlcA)1 (Xyl)1 (Ser)1. Reaction R05929. No gene is listed for this step.
2. (Gal)2 (GalNAc)1 (GlcA)1 (Xyl)1 (Ser)1 => (Gal)2 (GalNAc)1 (GlcA)2 (Xyl)1 (Ser)1. UDP-D-glucuronate + G00158 <=> UDP + G00159 (R05931, EC 2.4.1.226). Catalysed by chondroitin polymerizing factor: NECAME_11537; chondroitin sulfate synthase: NECAME_10108.
3. (Gal)2 (GalNAc)1 (GlcA)2 (Xyl)1 (Ser)1 => (Gal)2 (GalNAc)2 (GlcA)2 (Xyl)1 (Ser)1. UDP-N-acetyl-D-galactosamine + G00159 <=> UDP + G00160 (R05932, EC 2.4.1.175). Catalysed by chondroitin polymerizing factor: NECAME_11537; chondroitin sulfate synthase: NECAME_10108.
